Organism: Glycine max
Source: MapMan bin assignment (MapMan store resource 533)

Genes assigned to this bin (2):
- glyma.u020500
- LOC102663308 (39S ribosomal protein L28, mitochondrial-like)

MapMan bin: Protein biosynthesis > organelle machinery > mitochondrial ribosome biogenesis > large ribosomal subunit proteome > component bL28m
Identifier: 17.6.1.2.25
Parent bin: Protein biosynthesis > organelle machinery > mitochondrial ribosome biogenesis > large ribosomal subunit proteome
